Organism: Bacteroides ovatus. Proteins placed by automatic annotation (unreviewed entries).

Sub-pathway: formate from pyruvate
Step 1 of 1: formate C-acetyltransferase (EC 2.3.1.54). Genes: pflB (F3D66_17820, A0A1G8RA21)
  formate + acetyl-CoA = pyruvate + CoA [RHEA:11844]

Pathway: pyruvate fermentation (fermentation) in Bacteroides ovatus.
